Organism: Oropetium thomaeum
Source: MapMan bin assignment (PLAZA 5.0)

Genes assigned to this bin (2):
- Ot_Chr3_g09844
- Ot_Chr4_g23538

MapMan bin: Amino acid metabolism > biosynthesis > aspartate family > aspartate-derived amino acids > aspartate kinase
Identifier: 4.1.2.2.1
Parent bin: Amino acid metabolism > biosynthesis > aspartate family > aspartate-derived amino acids
